AMP biosynthesis via salvage pathway in Geodermatophilus dictyosporus

Class: Purine metabolism. Proteins placed by automatic annotation (unreviewed entries).

Sub-pathway: AMP from ADP
Step 1 of 1: adenylate kinase (EC 2.7.4.3). Genes: adk (SAMN05660464_1782, A0A1I5LKF2)
  AMP + ATP = 2 ADP [RHEA:12973]

Sub-pathway: AMP from adenine
Step 1 of 1: adenine phosphoribosyltransferase (EC 2.4.2.7). Genes: apt (SAMN05660464_3030, A0A1I5PXL4)
  AMP + diphosphate = 5-phospho-alpha-D-ribose 1-diphosphate + adenine [RHEA:16609]
